Organism: Homo sapiens
Modification: phosphorylation
Evidence: text mining, prediction, high-throughput screens or automatic expansion of pathway diagrams; not curated as such by hand; the effect may be indirect

Proteins and sites reported downstream:
1. PARD6A: Ser345 [Sparser; PMID 25756394]
2. SMAD3: Thr388 [REACH; PMID 24485922]

Upstream protein: TGFBR1
Protein name: TGF-beta receptor type-1